A KEGG organism pathway
Organism: Nitrosopumilus oxyclinae (Prokaryotes > Archaea > Nitrososphaerota > Nitrosopumilus)
The steps and any description are KEGG's general ones. This genome's genes are matched to them by orthology.

## Reaction sequence 1
(1) L-Aspartate => 4-Phospho-L-aspartate. ATP + L-Aspartate <=> ADP + 4-Phospho-L-aspartate (R00480, EC 2.7.2.4). Catalysed by aspartate kinase: C5F49_00940, C5F49_08955.
(2) 4-Phospho-L-aspartate => L-Aspartate 4-semialdehyde. L-Aspartate 4-semialdehyde + Orthophosphate + NADP+ <=> 4-Phospho-L-aspartate + NADPH + H+ (R02291, EC 1.2.1.11). Catalysed by aspartate-semialdehyde dehydrogenase: asd (C5F49_08200).
(3) L-Aspartate 4-semialdehyde <=> L-Homoserine. L-Homoserine + NAD+ <=> L-Aspartate 4-semialdehyde + NADH + H+ (R01773, EC 1.1.1.3). Catalysed by homoserine dehydrogenase: C5F49_05455. Alternatively: L-Homoserine + NADP+ <=> L-Aspartate 4-semialdehyde + NADPH + H+ (R01775, EC 1.1.1.3). Catalysed by homoserine dehydrogenase: C5F49_05455.
(4) L-Homoserine => O-Phospho-L-homoserine. ATP + L-Homoserine <=> ADP + O-Phospho-L-homoserine (R01771, EC 2.7.1.39). Catalysed by homoserine kinase: C5F49_00200.
(5) O-Phospho-L-homoserine => L-Threonine. O-Phospho-L-homoserine + H2O <=> L-Threonine + Orthophosphate (R01466, EC 4.2.3.1). Catalysed by threonine synthase: thrC (C5F49_04610), C5F49_08005.

## Reaction sequence 2 (genes listed for only part of it)
(1) 3-Phospho-D-glycerate <=> 3-Phosphonooxypyruvate. 3-Phospho-D-glycerate + NAD+ <=> 3-Phosphonooxypyruvate + NADH + H+ (R01513, EC 1.1.1.95). Catalysed by D-3-phosphoglycerate dehydrogenase / 2-oxoglutarate reductase: C5F49_06865.
(2) 3-Phosphonooxypyruvate <=> O-Phospho-L-serine. Reaction R04173. No gene is listed for this step.
(3) O-Phospho-L-serine => L-Serine. O-Phospho-L-serine + H2O <=> L-Serine + Orthophosphate (R00582, EC 3.1.3.3). Catalysed by phosphoserine phosphatase: serB (C5F49_05625).

## Further reactions
Glycine <=> L-Serine. 5,10-Methylenetetrahydrofolate + Glycine + H2O <=> Tetrahydrofolate + L-Serine (R00945, EC 2.1.2.1). Catalysed by glycine hydroxymethyltransferase: C5F49_09170.
L-Serine => Pyruvate. L-Serine <=> Pyruvate + Ammonia (R00220, EC 4.3.1.19). Catalysed by threonine dehydratase: C5F49_04535.
Glycine <=> L-2-Amino-3-oxobutanoic acid. Acetyl-CoA + Glycine <=> CoA + L-2-Amino-3-oxobutanoic acid (R00371, EC 2.3.1.29). Catalysed by glycine C-acetyltransferase: C5F49_04695.
L-Threonine => 2-Oxobutanoate. L-Threonine <=> 2-Oxobutanoate + Ammonia (R00996, EC 4.3.1.19). Catalysed by threonine dehydratase: C5F49_04535.
L-Serine => L-Tryptophan. L-Serine + Indoleglycerol phosphate <=> L-Tryptophan + D-Glyceraldehyde 3-phosphate + H2O (R02722, EC 4.2.1.20). Catalysed by tryptophan synthase alpha chain: C5F49_04065; tryptophan synthase beta chain: trpB (C5F49_04070).
D-Glycerate => 2-Phospho-D-glycerate. D-Glycerate + ATP <=> 2-Phospho-D-glycerate + ADP (R08572, EC 2.7.1.165). Catalysed by glycerate 2-kinase: C5F49_06310.
2-Phospho-D-glycerate <=> 3-Phospho-D-glycerate (R01518, EC 5.4.2.11, 5.4.2.12). Catalysed by 2,3-bisphosphoglycerate-dependent phosphoglycerate mutase: C5F49_00870; 2,3-bisphosphoglycerate-independent phosphoglycerate mutase: C5F49_02935.

Name of this pathway: Glycine, serine and threonine metabolism - Nitrosopumilus oxyclinae
KEGG pathway nox00260
Class: Metabolism > Amino acid metabolism

## Modules complete in this genome
Threonine biosynthesis, aspartate => homoserine => threonine (M00018)
